# Protein biosynthesis > organelle machinery > mitochondrial ribosome biogenesis > large ribosomal subunit proteome > component mL101

Organism: Arabidopsis thaliana
Source: MapMan bin assignment (MapMan store resource 532)

Genes assigned to this bin (1):
- AT1G60770 (Tetratricopeptide repeat (TPR)-like superfamily protein)

Identifier: 17.6.1.2.37
Parent bin: Protein biosynthesis > organelle machinery > mitochondrial ribosome biogenesis > large ribosomal subunit proteome
